# Carbapenem biosynthesis - Xanthomonas euroxanthea
KEGG pathway xeu00332
Organism: Xanthomonas euroxanthea (Prokaryotes > Bacteria > other Gammaproteobacteria > Xanthomonas)
Genes are placed on KEGG's reference pathway by orthology. The organism may not use every step.
Class: Metabolism > Biosynthesis of other secondary metabolites

Carbapenems are broad-spectrum beta-lactam antibiotics, which are often considered as the antibiotics of last resort. A naturally occurring carbapenem, thienamycin, was first discovered in Streptomyces cattleya. This diagram shows how a simple carbapenem, carbapenem-3-carboxylate, is synthesized from malonyl-CoA and pyrroline-5-carboxylate. For structurally complex carbapenems, such as thienamycin, olivanic acid, epi-thienamycin and carbapenems of the OA-6129 group, uncertainty remains about the mechanism and timing for the inversion of the C-5 carbapenam bridgehead, the desaturation of the C-2/C-3 bond and the attachment of the C-2 and C-6 side chains.

Reactions
L-Glutamate => L-Glutamyl 5-phosphate. ATP + L-Glutamate <=> ADP + L-Glutamyl 5-phosphate (R00239, EC 2.7.2.11). Catalysed by glutamate 5-kinase: proB (XSP_002358).
L-Glutamyl 5-phosphate => L-Glutamate 5-semialdehyde. L-Glutamate 5-semialdehyde + Orthophosphate + NADP+ <=> L-Glutamyl 5-phosphate + NADPH + H+ (R03313, EC 1.2.1.41). Catalysed by glutamate-5-semialdehyde dehydrogenase: XSP_002357.

Compounds on the reference map, across all species
CoA; L-Glutamate; Malonyl-CoA; L-Cysteine; L-Proline; Pantetheine; Pantetheine 4'-phosphate; L-Glutamate 5-semialdehyde; L-Glutamyl 5-phosphate; (S)-1-Pyrroline-5-carboxylate; Thienamycin; (5R)-Carbapen-2-em-3-carboxylate; Epithienamycin E; (2S,5S)-trans-Carboxymethylproline; (3S,5S)-Carbapenam-3-carboxylic acid; 8-Dehydroxythienamycin; Northienamycin; OA-6129 B1; OA-6129 B2; N-Acetylthienamycin; Epithienamycin F; OA-6129 A; OA-6129 C; MM 4550; Deacetylepithienamycin F; C20817; C20818; C20819; 2,3-Dihydrothienamycin; C20821; C20822; C20823

Related pathways
Arginine and proline metabolism
